L-methionine salvage cycle II (plants)

Organism: Salvia miltiorrhiza Bunge
Source: RedsageCyc enzyme list, placed on PMN pathways by enzyme name (computationally predicted pathway/genome database)

Identifier: PWY-7270
Synonyms: 5'-methylthioadenosine cycle; superpathway of L-methionine recycling (plants); MTA cycle; Yang cycle
Pathway class: L-methionine Salvage
Sub-pathways: S-methyl-5-thio-α-D-ribose 1-phosphate degradation I; S-methyl-5'-thioadenosine degradation I; S-adenosyl-L-methionine biosynthesis
Linked pathways: S-adenosyl-L-methionine -> spermidine biosynthesis I -> spermine biosynthesis; 1-aminocyclopropane-1-carboxylate -> ethylene biosynthesis I (plants)
Evidence in the reference record: experimental
References: PMID 19946895, 20345605

Summary (from the reference record of this pathway):
The biosynthesis of several important metabolites involves the consumption of L-methionine through the utilization of S-adenosyl-L-methionine (SAM), in a reaction that releases S-methyl-5'-thioadenosine (MTA). These metabilites include polyamines (see spermine biosynthesis, spermidine biosynthesis I and aminopropylcadaverine biosynthesis), ethene (see ethylene biosynthesis I (plants)), and bacterial auto-inducers (see autoinducer AI-1 biosynthesis). S-methyl-5'-thioadenosine is a strong inhibitor of polyamine biosynthesis and transmethylation reactions, and its concentration is tightly regulated through the methionine salvage cycle, where MTA is recycled through a series of reactions back to L-methionine. The methionine salvage pathway, also called the Yang cycle, is present with some variations in all types of organisms [PMID 19946895] (Escherichia coli is a notorious exception). It has been partially characterized from a number of organisms, including bacteria [PMID 8227039, 7852397, 8694776, 9880484, 11371200], plants, yeast [PMID 3906034], protozoal parasites [PMID 8585735, 11443076] and rat [PMID 7007366, 7068632, 7852397]. The pathway was best studied in the Gram-negative bacterium Klebsiella pneumoniae. While most of the pathway is conserved among all organisms, several variants exist that differ in the initial steps of the pathway, between S-methyl-5'-thioadenosine (MTA) and 5-methylthioribulose 1-phosphate (MTRP). These variants, describing bacteria and plants, higher eukaryotes, and protozoa, are described by several pathways under S-methyl-5'-thioadenosine Degradation. This metabolic differences in the early steps of the methionine salvage pathway are being exploited for developing new drugs targeted against pathogenic microorganisms [PMID 2854458, 2153115, 1929327]. Several variants of the methionine salvage cycle are available in MetaCyc. The pathway shown here operates in plants and includes a reaction leading to ethene biosynthesis. About This Pathway The pathway shown here depicts the formation of MTA by the production of ethene, although MTA is also formed during the biosynthesis of other compounds, such polyamines (as described in L-methionine salvage cycle I (bacteria and plants)) and phytosiderophores (as described in 2'-deoxymugineic acid phytosiderophore biosynthesis). The pathway was discovered in plants by Baur and Yang while studying ethylene biosynthesis in apple fruit tissue. They noticed that although initial methionine quantities were only sufficient for the production of ethylene for a few hours, ethylene was being produced for months. Since no volatile sulfur was detected, they had concluded that the methionine pool had to be replenished during ethylene production. Indeed, the pathway plays an important role in plants by preventing the depletion of methionine pools during times of ethylene production. When 1-aminocyclopropane-1-carboxylate is siphoned off to produce ethylene, the methylthio group of S-methyl-5'-thioadenosine (MTA) is recycled to methionine via this pathway. Unlike in higher eukaryotes, where the recycling of MTA to methionine starts with phosphorolytic cleavage by EC 2.4.2.28, S-methyl-5′-thioadenosine phosphorylase to yield S-methyl-5-thio-α-D-ribose 1-phosphate, in most bacteria and plants this conversion is achieved by the action of two enzymes - EC 3.2.2.16, methylthioadenosine nucleosidase and EC 2.7.1.100, S-methyl-5-thioribose kinase, via the intermediate S-methyl-5-thio-D-ribose [PMID 8694776, 10574451] (see S-methyl-5'-thioadenosine degradation I). Once S-methyl-5-thio-α-D-ribose 1-phosphate is formed, it is recycled back to L-methionine in 6 steps, comprising an isomerase, a dehydratase, an enolase, a phosphatase, an oxygenase, and a transaminase. The last enzyme, a glutamine-dependent transaminase, produces the byproduct 2-oxoglutaramate, which is believed to be toxic. Thus an additional enzyme, an ω-amidase that converts the latter to 2-oxoglutarate, is also considered a part of the pathway [PMID 24837359]. A note about EC 1.13.11.54, acireductone dioxygenase [iron(II)-requiring] The reaction catalyzed by EC 1.13.11.54, acireductone dioxygenase [iron(II)-requiring], can occur non-enzymatically in the presence of air. It is yet unknown whether the non-enzymatic reaction occurs in vivo [PMID 7852397]. If the enzyme that usually catalyzes this reaction binds a Ni2+ instead of Fe2+, it catalyzes a different reaction (EC 1.13.11.53, acireductone dioxygenase (Ni2+-requiring)), forming a shunt of the methionine salvage pathway (see 3-methylthiopropanoate biosynthesis) [PMID 7852397, 9880484, 11371200]. While the purpose of this shunt is yet unknown, it has been suggested that it may provide a mechanism for regulating L-methionine levels in vivo [PMID 11371200].

Reactions in order:
[S-adenosyl-L-methionine biosynthesis]
1. ATP + L-methionine + H2O => S-adenosyl-L-methionine + phosphate + diphosphate (EC 2.5.1.6; S-ADENMETSYN-RXN)
   enzyme: methionine adenosyltransferase, encoded by SMIL_00025630, SMIL_00026525, SMIL_00025698, SMIL_00013403, SMIL_00021664, SMIL_00012177
2. S-adenosyl-L-methionine => H+ + S-methyl-5'-thioadenosine + 1-aminocyclopropane-1-carboxylate (EC 4.4.1.14; 4.4.1.14-RXN)
   enzyme: 1-aminocyclopropane-1-carboxylate synthase, encoded by SMIL_00005589, SMIL_00029035, SMIL_00026023, SMIL_00025160, SMIL_00016914, SMIL_00001931, SMIL_00027936, SMIL_00004100, SMIL_00016370, SMIL_00002852, SMIL_00016658
[S-methyl-5'-thioadenosine degradation I]
3. S-methyl-5'-thioadenosine + H2O => 5-(methylsulfanyl)-D-ribose + adenine (EC 3.2.2.9, 3.2.2.16; METHYLTHIOADENOSINE-NUCLEOSIDASE-RXN)
   enzyme: 5'-methylthioadenosine nucleosidase, encoded by SMIL_00030149, SMIL_00007691
4. ATP + 5-(methylsulfanyl)-D-ribose => H+ + ADP + S-methyl-5-thio-α-D-ribose 1-phosphate (EC 2.7.1.100; 5-METHYLTHIORIBOSE-KINASE-RXN)
   enzyme: MTR kinase, encoded by SMIL_00005906
[S-methyl-5-thio-α-D-ribose 1-phosphate degradation I]
5. S-methyl-5-thio-α-D-ribose 1-phosphate => 5-(methylsulfanyl)-ribulose 1-phosphate (EC 5.3.1.23; 5.3.1.23-RXN)
   enzyme: 5-methylthioribose-1-phosphate isomerase, encoded by SMIL_00012836
6. 5-(methylsulfanyl)-ribulose 1-phosphate => 5-(methylsulfanyl)-2,3-dioxopentyl 1-phosphate + H2O (EC 4.2.1.109; R145-RXN)
   enzyme: methylthioribulose-1-phosphate dehydratase, encoded by SMIL_00008757, SMIL_00008758, SMIL_00006062, SMIL_00006063, SMIL_00023802
7. 5-(methylsulfanyl)-2,3-dioxopentyl 1-phosphate => H+ + 2-hydroxy-5-(methylsulfanyl)-3-oxopent-1-enyl 1-phosphate (EC 5.3.2.5; R82-RXN)
   enzyme: 2,3-diketo-5-methylthio-1-phosphopentane enolase, encoded by SMIL_00023802
8. 2-hydroxy-5-(methylsulfanyl)-3-oxopent-1-enyl 1-phosphate + H2O => 1,2-dihydroxy-5-(methylsulfanyl)pent-1-en-3-one + phosphate (EC 3.1.3.87; R83-RXN)
   enzyme: 2-hydroxy-3-keto-5-methylthiopentenyl-1- phosphate phosphatase, encoded by SMIL_00023802
9. 1,2-dihydroxy-5-(methylsulfanyl)pent-1-en-3-one + dioxygen => H+ + 4-(methylsulfanyl)-2-oxobutanoate + formate (EC 1.13.11.54; R147-RXN)
   enzyme: 1,2-dihydroxy-5-(methylthio)pent-1-en-3-one:oxygen oxidoreductase (formate-forming), encoded by SMIL_00001846, SMIL_00001847
10. 2-oxoglutaramate + L-methionine <=> L-glutamine + 4-(methylsulfanyl)-2-oxobutanoate (EC 2.6.1; RXN-15650)
   enzyme: 2-oxo-4-methylthiobutanoate-glutamine aminotransferase, encoded by SMIL_00008384, SMIL_00010745, SMIL_00014425
11. 2-oxoglutaramate + H2O => 2-oxoglutarate + ammonium (EC 3.5.1.3, 3.5.1.111; RXN-13072)
   enzyme: 2-oxoglutaramate amidase, encoded by SMIL_00004984

Genes (32): SMIL_00025630, SMIL_00026525, SMIL_00025698, SMIL_00013403, SMIL_00021664, SMIL_00012177, SMIL_00005589, SMIL_00029035, SMIL_00026023, SMIL_00025160, SMIL_00016914, SMIL_00001931, SMIL_00027936, SMIL_00004100, SMIL_00016370, SMIL_00002852, SMIL_00016658, SMIL_00030149, SMIL_00007691, SMIL_00005906, SMIL_00012836, SMIL_00008757, SMIL_00008758, SMIL_00006062, SMIL_00006063, SMIL_00023802, SMIL_00001846, SMIL_00001847, SMIL_00008384, SMIL_00010745, SMIL_00014425, SMIL_00004984
